Glycosylphosphatidylinositol-anchor biosynthesis in Moelleriella libera RCEF 2490

Class: Glycolipid biosynthesis. Proteins placed by automatic annotation (unreviewed entries).

Other members. Genes: AAL_07916 (A0A162I5S7), AAL_04514 (A0A162ILV7), AAL_03892 (A0A162IQ38), AAL_06966 (A0A166NL51), AAL_04039 (A0A166PHL1), AAL_01371 (A0A166U496), AAL_01700 (A0A166UDA7), AAL_00106 (A0A166UKA7), AAL_00889 (A0A166V9N5), AAL_08406 (A0A167VBH2), AAL_08311 (A0A167VP45), AAL_07297 (A0A167XKL1), AAL_07245 (A0A167XWJ4), AAL_06732 (A0A167YLF9), AAL_02668 (A0A168ET28), AAL_02049 (A0A168F4U2), AAL_02228 (A0A168FAH5)
